Organism: Algoriphagus machipongonensis. Proteins placed by automatic annotation (unreviewed entries).

Sub-pathway: L-lysine from L-alpha-aminoadipate (fungal route)
Step 3 of 3: saccharopine dehydrogenase (NAD(+), L-lysine-forming) (EC 1.5.1.7). Genes: ALPR1_01700 (A3HUU3)
  L-saccharopine + NAD(+) + H2O = L-lysine + 2-oxoglutarate + NADH + H(+) [RHEA:12440]

Pathway: L-lysine biosynthesis via AAA pathway (amino-acid biosynthesis) in Algoriphagus machipongonensis.
